MapMan bin: Protein homeostasis > ubiquitin-proteasome system > ubiquitin-fold protein deconjugation > ubiquitin deconjugation > UBP deubiquitinase activities > deubiquitinase (UBP1-2)
Species: Spirodela polyrhiza
Database: MapMan bin assignment (PLAZA 5.0)
Identifier: 19.2.3.1.1.1
Parent bin: Protein homeostasis > ubiquitin-proteasome system > ubiquitin-fold protein deconjugation > ubiquitin deconjugation > UBP deubiquitinase activities

Genes assigned to this bin (1):
- Spipo13G0028400
